# Biosynthesis of vancomycin group antibiotics - Bosea sp. PAMC 26642
KEGG pathway bop01055
Organism: Bosea sp. PAMC 26642 (Prokaryotes > Bacteria > Alphaproteobacteria > Allobosea)
Derived from the reference map by orthology, which does not show that the pathway is active here.
Class: Metabolism > Metabolism of terpenoids and polyketides

Reactions
- dTDP-glucose => dTDP-4-oxo-6-deoxy-D-glucose. dTDP-glucose <=> dTDP-4-oxo-6-deoxy-D-glucose + H2O (R06513, EC 4.2.1.46). Catalysed by dTDP-glucose 4,6-dehydratase: AXW83_22695, AXW83_17495, AXW83_12665.
- (S)-4-Hydroxymandelate => 4-Hydroxyphenylglyoxylate. (S)-4-Hydroxymandelate + Oxygen <=> 4-Hydroxyphenylglyoxylate + Hydrogen peroxide (R06633, EC 1.1.3.46). Catalysed by 4-hydroxymandelate oxidase: AXW83_15230.
